# Citrate cycle (TCA cycle) - Myroides albus
KEGG pathway mals00020
Organism: Myroides albus (Prokaryotes > Bacteria > Bacteroidota > Myroides)
Projected from a reference pathway through KEGG orthologs, so not all of it need apply to this organism.
Class: Metabolism > Carbohydrate metabolism

The citrate cycle (TCA cycle, Krebs cycle) is an important aerobic pathway for the final steps of the oxidation of carbohydrates and fatty acids. The cycle starts with acetyl-CoA, the activated form of acetate, derived from glycolysis and pyruvate oxidation for carbohydrates and from beta oxidation of fatty acids. The two-carbon acetyl group in acetyl-CoA is transferred to the four-carbon compound of oxaloacetate to form the six-carbon compound of citrate. In a series of reactions two carbons in citrate are oxidized to CO2 and the reaction pathway supplies NADH for use in the oxidative phosphorylation and other metabolic processes. The pathway also supplies important precursor metabolites including 2-oxoglutarate. At the end of the cycle the remaining four-carbon part is transformed back to oxaloacetate. According to the genome sequence data, many organisms seem to lack genes for the full cycle, but contain genes for specific segments.

Citrate cycle (TCA cycle, Krebs cycle) (module M00009, complete in this genome)
1) Acetyl-CoA + Oxaloacetate <=> Citrate. Citrate + CoA <=> Acetyl-CoA + H2O + Oxaloacetate (R00351, EC 2.3.3.1). Catalysed by citrate synthase: NWE55_04645.
2) Citrate <=> Isocitrate. Citrate <=> cis-Aconitate + H2O (R01325, EC 4.2.1.3). Catalysed by aconitate hydratase 2 / 2-methylisocitrate dehydratase: NWE55_12180; aconitate hydratase A / 2-methylisocitrate dehydratase: acnA (NWE55_06215), NWE55_12190. Then: Isocitrate <=> cis-Aconitate + H2O (R01900, EC 4.2.1.3). Catalysed by aconitate hydratase 2 / 2-methylisocitrate dehydratase: NWE55_12180; aconitate hydratase A / 2-methylisocitrate dehydratase: acnA, NWE55_12190. Alternatively: Citrate <=> Isocitrate (R01324, EC 4.2.1.3). Catalysed by aconitate hydratase 2 / 2-methylisocitrate dehydratase: NWE55_12180; aconitate hydratase A / 2-methylisocitrate dehydratase: acnA, NWE55_12190.
3) Isocitrate => 2-Oxoglutarate. Isocitrate + NADP+ <=> Oxalosuccinate + NADPH + H+ (R01899, EC 1.1.1.42). Catalysed by isocitrate dehydrogenase: NWE55_03555. Then: Oxalosuccinate <=> 2-Oxoglutarate + CO2 (R00268, EC 1.1.1.42). Catalysed by isocitrate dehydrogenase: NWE55_03555. Alternatively: Isocitrate + NADP+ <=> 2-Oxoglutarate + CO2 + NADPH + H+ (R00267, EC 1.1.1.42). Catalysed by isocitrate dehydrogenase: NWE55_03555.
4) 2-Oxoglutarate + Enzyme N6-(lipoyl)lysine => [Dihydrolipoyllysine-residue succinyltransferase] S-succinyldihydrolipoyllysine. 2-Oxoglutarate + Thiamin diphosphate <=> 3-Carboxy-1-hydroxypropyl-ThPP + CO2 (R00621, EC 1.2.4.2). Catalysed by 2-oxoglutarate dehydrogenase E1 component: NWE55_09435. Then: 3-Carboxy-1-hydroxypropyl-ThPP + Enzyme N6-(lipoyl)lysine <=> [Dihydrolipoyllysine-residue succinyltransferase] S-succinyldihydrolipoyllysine + Thiamin diphosphate (R03316, EC 1.2.4.2). Catalysed by 2-oxoglutarate dehydrogenase E1 component: NWE55_09435. Alternatively: 2-Oxoglutarate + Enzyme N6-(lipoyl)lysine <=> [Dihydrolipoyllysine-residue succinyltransferase] S-succinyldihydrolipoyllysine + CO2 (R01700, EC 1.2.4.2). Catalysed by 2-oxoglutarate dehydrogenase E1 component: NWE55_09435.
5) [Dihydrolipoyllysine-residue succinyltransferase] S-succinyldihydrolipoyllysine <=> Succinyl-CoA + Enzyme N6-(dihydrolipoyl)lysine. Succinyl-CoA + Enzyme N6-(dihydrolipoyl)lysine <=> CoA + [Dihydrolipoyllysine-residue succinyltransferase] S-succinyldihydrolipoyllysine (R02570, EC 2.3.1.61). Catalysed by 2-oxoglutarate dehydrogenase E2 component (dihydrolipoamide succinyltransferase): NWE55_04385, odhB (NWE55_09440).
6) Enzyme N6-(dihydrolipoyl)lysine <=> Enzyme N6-(lipoyl)lysine. Enzyme N6-(dihydrolipoyl)lysine + NAD+ <=> Enzyme N6-(lipoyl)lysine + NADH + H+ (R07618, EC 1.8.1.4). Catalysed by dihydrolipoyl dehydrogenase: lpdA (NWE55_10800), lpdA (NWE55_15695).
7) Succinyl-CoA <=> Succinate. ATP + Succinate + CoA <=> ADP + Orthophosphate + Succinyl-CoA (R00405, EC 6.2.1.5). Catalysed by succinyl-CoA synthetase alpha subunit: sucD (NWE55_00265); succinyl-CoA synthetase beta subunit: sucC (NWE55_16325). Alternatively: Succinyl-CoA + Acetate <=> Acetyl-CoA + Succinate (R10343, EC 2.8.3.18). Catalysed by succinyl-CoA:acetate CoA-transferase: NWE55_00055, NWE55_16555.
8) Succinate <=> Fumarate. Quinone + Succinate <=> Hydroquinone + Fumarate (R02164, EC 1.3.5.1). Catalysed by succinate dehydrogenase flavoprotein subunit: NWE55_01170, NWE55_08115; succinate dehydrogenase iron-sulfur subunit: NWE55_01165, NWE55_08120; succinate dehydrogenase cytochrome b subunit: NWE55_08110.
9) Fumarate <=> (S)-Malate. (S)-Malate <=> Fumarate + H2O (R01082, EC 4.2.1.2). Catalysed by fumarate hydratase, class I: NWE55_08335; fumarate hydratase, class II: fumC (NWE55_02940).
10) (S)-Malate => Oxaloacetate. (S)-Malate + NAD+ <=> Oxaloacetate + NADH + H+ (R00342, EC 1.1.1.37). Catalysed by malate dehydrogenase: mdh (NWE55_15045). Alternatively: (S)-Malate + Quinone <=> Oxaloacetate + Hydroquinone (R00361, EC 1.1.5.4). Catalysed by malate dehydrogenase (quinone): mqo (NWE55_00445).

Pyruvate oxidation, pyruvate => acetyl-CoA (module M00307, complete in this genome)
1) Pyruvate + Thiamin diphosphate => 2-(alpha-Hydroxyethyl)thiamine diphosphate. Pyruvate + Thiamin diphosphate <=> 2-(alpha-Hydroxyethyl)thiamine diphosphate + CO2 (R00014, EC 1.2.4.1). Catalysed by pyruvate dehydrogenase E1 component subunit alpha: pdhA (NWE55_05170); pyruvate dehydrogenase E1 component subunit beta: NWE55_10190.
2) 2-(alpha-Hydroxyethyl)thiamine diphosphate + Enzyme N6-(lipoyl)lysine <=> [Dihydrolipoyllysine-residue acetyltransferase] S-acetyldihydrolipoyllysine + Thiamin diphosphate (R03270, EC 1.2.4.1). Catalysed by pyruvate dehydrogenase E1 component subunit alpha: pdhA; pyruvate dehydrogenase E1 component subunit beta: NWE55_10190.
3) [Dihydrolipoyllysine-residue acetyltransferase] S-acetyldihydrolipoyllysine <=> Acetyl-CoA + Enzyme N6-(dihydrolipoyl)lysine. Acetyl-CoA + Enzyme N6-(dihydrolipoyl)lysine <=> CoA + [Dihydrolipoyllysine-residue acetyltransferase] S-acetyldihydrolipoyllysine (R02569, EC 2.3.1.12). Catalysed by pyruvate dehydrogenase E2 component (dihydrolipoyllysine-residue acetyltransferase): NWE55_05165.
- Alternative to steps 1-3: Pyruvate => Acetyl-CoA. Pyruvate + CoA + NAD+ <=> Acetyl-CoA + CO2 + NADH + H+ (R00209, EC 1.2.1.104). Catalysed by pyruvate dehydrogenase E1 component subunit alpha: pdhA; pyruvate dehydrogenase E1 component subunit beta: NWE55_10190; dihydrolipoyl dehydrogenase: lpdA; pyruvate dehydrogenase E2 component (dihydrolipoyllysine-residue acetyltransferase): NWE55_05165.
4) Enzyme N6-(dihydrolipoyl)lysine <=> Enzyme N6-(lipoyl)lysine. Reaction R07618 (lpdA), as in step 6 of module M00009.

Further reactions
- Oxaloacetate => Phosphoenolpyruvate. ATP + Oxaloacetate <=> ADP + Phosphoenolpyruvate + CO2 (R00341, EC 4.1.1.49). Catalysed by phosphoenolpyruvate carboxykinase (ATP): pckA (NWE55_05865).

Modules complete in this genome
- Citrate cycle, first carbon oxidation, oxaloacetate => 2-oxoglutarate (M00010)
- Citrate cycle, second carbon oxidation, 2-oxoglutarate => oxaloacetate (M00011)
- Gluconeogenesis, oxaloacetate => fructose-6P (M00003)
- Citrate cycle (TCA cycle, Krebs cycle) (M00009)
- Pyruvate oxidation, pyruvate => acetyl-CoA (M00307)
